Coenzyme metabolism > coenzyme A biosynthesis
Allium sativum, MapMan bin assignment (PLAZA 5.0)

Identifier: 7.4
Parent bin: Coenzyme metabolism
Child terms with annotated genes: Coenzyme metabolism > coenzyme A biosynthesis > pantothenate biosynthesis (4); Coenzyme metabolism > coenzyme A biosynthesis > pantothenate kinase (5); Coenzyme metabolism > coenzyme A biosynthesis > phosphopantothenoylcysteine synthetase (2); Coenzyme metabolism > coenzyme A biosynthesis > phosphopantothenoylcysteine decarboxylase (4); Coenzyme metabolism > coenzyme A biosynthesis > phosphopantetheine adenylyl transferase (5); Coenzyme metabolism > coenzyme A biosynthesis > dephospho-coenzyme A kinase (4)

Coenzyme metabolism > coenzyme A biosynthesis > pantothenate biosynthesis (4):
Asa8G05555, Asa6G07194, Asa1G01926, Asa2G01901

Coenzyme metabolism > coenzyme A biosynthesis > pantothenate kinase (5):
- Asa2G07400
- Asa2G07408
- Asa4G03309
- Asa4G03310
- Asa4G06482

Coenzyme metabolism > coenzyme A biosynthesis > phosphopantothenoylcysteine synthetase (2):
- Asa3G03649
- Asa3G03651

Coenzyme metabolism > coenzyme A biosynthesis > phosphopantothenoylcysteine decarboxylase (4):
- Asa5G01477
- Asa5G02099
- Asa0G01263
- Asa3G02578

Coenzyme metabolism > coenzyme A biosynthesis > phosphopantetheine adenylyl transferase (5):
- Asa3G01503
- Asa5G01634
- Asa3G01289
- Asa3G01501
- Asa0G04309

Coenzyme metabolism > coenzyme A biosynthesis > dephospho-coenzyme A kinase (4):
- Asa7G06045
- Asa7G06047
- Asa7G04884
- Asa2G03832
